Lysine degradation I

Organism: Olea europaea var. sylvestris
Source: Plant Reactome R-OES-1119446; GO: L-lysine catabolic process (GO:0019477)

Inferred computationally, by protein orthology, from the curated rice pathway; names of forms and residue numbers follow that pathway's proteins.

Parent pathway: Amino acid catabolism

Steps:

Step 1. Lysine decarboxylase
Inputs: L-Lys
Outputs: CO2 + cadaverine
Takes place in: cytosol
Enzyme or catalyst: Homologues of adenosinemethionine decarboxylase (LOC_Os04g42090), lysine decarboxylase activity (EC 4.1.1.18)
Where:
  L-Lys = L-lysinium(1+)
  Homologues of adenosinemethionine decarboxylase (LOC_Os04g42090) = any of OE9A023521, OE9A086598

Genes (2): OE9A023521, OE9A086598